L-serine biosynthesis in Limnobaculum parvum

Class: Amino-acid biosynthesis. Proteins placed by automatic annotation (unreviewed entries).

Sub-pathway: L-serine from 3-phospho-D-glycerate
Step 1 of 3: phosphoglycerate dehydrogenase (EC 1.1.1.95); 2-oxoglutarate reductase (EC 1.1.1.399). Genes: HYN51_12855 (A0A2Y9U0R3)
  (2R)-3-phosphoglycerate + NAD(+) = 3-phosphooxypyruvate + NADH + H(+) [RHEA:12641]
  (R)-2-hydroxyglutarate + NAD(+) = 2-oxoglutarate + NADH + H(+) [RHEA:49612]
Step 2 of 3: phosphoserine transaminase (EC 2.6.1.52). Genes: serC (HYN51_16035, A0A2Y9U2E2)
  O-phospho-L-serine + 2-oxoglutarate = 3-phosphooxypyruvate + L-glutamate [RHEA:14329]
  4-(phosphooxy)-L-threonine + 2-oxoglutarate = (R)-3-hydroxy-2-oxo-4-phosphooxybutanoate + L-glutamate [RHEA:16573]
Step 3 of 3: phosphoserine phosphatase (EC 3.1.3.3). Genes: serB (HYN51_06085, A0A2Y9TXE6)
  O-phospho-L-serine + H2O = L-serine + phosphate [RHEA:21208]
  O-phospho-D-serine + H2O = D-serine + phosphate [RHEA:24873]
